A KEGG organism pathway
Organism: Solidesulfovibrio sp. DCME (Prokaryotes > Bacteria > Thermodesulfobacteriota > Solidesulfovibrio)
Projected from a reference pathway through KEGG orthologs, so not all of it need apply to this organism.
Only part of this genome's gene assignments is listed here.

Reactions
  L-Glutamate => L-Glutamyl 5-phosphate. ATP + L-Glutamate <=> ADP + L-Glutamyl 5-phosphate (R00239, EC 2.7.2.11). Catalysed by glutamate 5-kinase: proB (ACP59X_01680).

This pathway is Carbapenem biosynthesis - Solidesulfovibrio sp. DCME.
KEGG pathway soli00332
Class: Metabolism > Biosynthesis of other secondary metabolites
